Murein Biosynthesis in Collimonas pratensis Ter91
Subsystem of EMBL GEMs Collimonas pratensis Ter91, a genome-scale metabolic model of Collimonas pratensis Ter91. It holds 11 reactions and 8 genes.
The model file names no subsystems; reactions are grouped by the subsystem or pathway that their identifiers have in BiGG, VMH, KEGG or MetaCyc, so a group may be only a fragment of its pathway.

1. Murein D,D-carboxypeptidase (murein5p3p) (periplasm) (MDDCP5pp), EC 3.4.16.4
   H2O + Two linked disacharide pentapeptide and tripeptide murein units (uncrosslinked, middle of chain) → D-Alanine + Two linked disacharide tetrapeptide and tripeptide murein units (uncrosslinked, middle of chain)  (periplasm)
   Genes: WP_061945190.1 or WP_082793096.1

2. Murein polymerizing transglycosylase (MPTG)
   2 Undecaprenyl-diphospho-N-acetylmuramoyl-(N-acetylglucosamine)-L-ala-D-glu-meso-2,6-diaminopimeloyl-D-ala-D-ala [cytosol] → 2 H+ [cytosol] + 2 Undecaprenyl diphosphate [cytosol] + Two linked disacharide pentapeptide murein units (uncrosslinked, middle of chain) [periplasm]
   Genes: WP_061937372.1 or WP_061939197.1 or WP_099047262.1 or (WP_061938061.1 and WP_061939197.1)

3. Murein crosslinking transpeptidase 1A:(A2pm->D-ala) (periplasm) (MCTP1App)
   Two linked disacharide pentapeptide murein units (uncrosslinked, middle of chain) → D-Alanine + Two disacharide linked murein units, pentapeptide crosslinked tetrapeptide (A2pm->D-ala) (middle of chain)  (periplasm)
   Genes: WP_061939197.1 or WP_061944491.1 or WP_061944966.1

4. Murein D,D-carboxypeptidase (murein5px4p) (periplasm) (MDDCP1pp), EC 3.4.16.4
   H2O + Two disacharide linked murein units, pentapeptide crosslinked tetrapeptide (A2pm->D-ala) (middle of chain) → D-Alanine + Two disacharide linked murein units, tetrapeptide corsslinked tetrapeptide (A2pm->D-ala) (middle of chain)  (periplasm)
   Genes: WP_061945190.1 or WP_082793096.1

5. Murein crosslinking transpeptidase 1B:(A2pm->A2pm) (periplasm) (MCTP1Bpp)
   Two linked disacharide pentapeptide murein units (uncrosslinked, middle of chain) → D-Alanyl-D-alanine + Two disacharide linked murein units, pentapeptide corsslinked tripeptide (A2pm->A2pm) (middle of chain)  (periplasm)
   Genes: WP_061939197.1

6. Murein L,D-carboxypeptidase (murein5px3p) (periplasm) (MLDCP3App), EC 3.4.17.13
   H2O + Two disacharide linked murein units, pentapeptide corsslinked tripeptide (A2pm->A2pm) (middle of chain) → D-Alanyl-D-alanine + Two disacharide linked murein units, tripeptide crosslinked tripeptide (A2pm->A2pm) (middle of chain)  (periplasm)

7. Murein D,D-carboxypeptidase (murein5p5p) (periplasm) (MDDCP3pp), EC 3.4.16.4
   H2O + Two linked disacharide pentapeptide murein units (uncrosslinked, middle of chain) → D-Alanine + Two linked disacharide pentapeptide and tetrapeptide murein units (uncrosslinked, middle of chain)  (periplasm)
   Genes: WP_061945190.1 or WP_082793096.1

8. Murein D,D-carboxypeptidase (murein5p4p) (periplasm) (MDDCP4pp), EC 3.4.16.4
   H2O + Two linked disacharide pentapeptide and tetrapeptide murein units (uncrosslinked, middle of chain) → D-Alanine + Two linked disacharide tetrapeptide murein units (uncrosslinked, middle of chain)  (periplasm)
   Genes: WP_061945190.1 or WP_082793096.1

9. Murein polymerizing transglycosylase 2 (three linked units) (MPTG2)
   Undecaprenyl-diphospho-N-acetylmuramoyl-(N-acetylglucosamine)-L-ala-D-glu-meso-2,6-diaminopimeloyl-D-ala-D-ala [cytosol] + Two linked disacharide pentapeptide murein units (uncrosslinked, middle of chain) [periplasm] → H+ [cytosol] + Undecaprenyl diphosphate [cytosol] + Three linked disacharide pentapeptide murein units (uncrosslinked, middle of chain) [periplasm]
   Genes: WP_061937372.1 or WP_061939197.1 or (WP_061938061.1 and WP_061939197.1)

10. Murein crosslinking transpeptidase 1A:(A2pm->D-ala) (periplasm) (MCTP2App)
   Three linked disacharide pentapeptide murein units (uncrosslinked, middle of chain) → 2 D-Alanine + Three disacharide linked murein units (pentapeptide crosslinked tetrapeptide (A2pm->D-ala) tetrapeptide corsslinked tetrapeptide (A2pm->D-ala)) (middle of chain)  (periplasm)
   Genes: WP_061939197.1 or WP_061944491.1 or WP_061944966.1

11. Murein D,D-carboxypeptidase (murein5px4px4p) (periplasm) (MDDCP2pp), EC 3.4.16.4
   H2O + Three disacharide linked murein units (pentapeptide crosslinked tetrapeptide (A2pm->D-ala) tetrapeptide corsslinked tetrapeptide (A2pm->D-ala)) (middle of chain) → D-Alanine + Three disacharide linked murein units (tetrapeptide crosslinked tetrapeptide (A2pm->D-ala) & tetrapeptide corsslinked tetrapeptide (A2pm->D-ala)) (middle of chain)  (periplasm)
   Genes: WP_061945190.1 or WP_082793096.1